Organism: Dioscorea dumetorum
Source: MapMan bin assignment (PLAZA 5.0)

Genes assigned to this bin (1):
- DDU512G0238

MapMan bin: Secondary metabolism > terpenoids > carotenoid biosynthesis > xanthophylls > neoxanthin synthase (ABA4)
Identifier: 9.1.6.2.4
Parent bin: Secondary metabolism > terpenoids > carotenoid biosynthesis > xanthophylls
